Arginine biosynthesis - Sphingobacterium daejeonense
KEGG pathway sdj00220
Organism: Sphingobacterium daejeonense (Prokaryotes > Bacteria > Bacteroidota > Sphingobacterium)
The steps and any description are KEGG's general ones. This genome's genes are matched to them by orthology.
Class: Metabolism > Amino acid metabolism

## Ornithine-ammonia cycle (module M00978, complete in this genome)
Step 1: Ammonia => L-Glutamine. ATP + L-Glutamate + Ammonia <=> ADP + Orthophosphate + L-Glutamine (R00253, EC 6.3.1.2). Catalysed by glutamine synthetase: NCTC13534_03454.
Step 2: L-Glutamine => Carbamoyl phosphate. 2 ATP + L-Glutamine + HCO3- + H2O <=> 2 ADP + Orthophosphate + L-Glutamate + Carbamoyl phosphate (R00575, EC 6.3.5.5). Catalysed by carbamoyl-phosphate synthase large subunit: carB (NCTC13534_04846); carbamoyl-phosphate synthase small subunit: carA (NCTC13534_03683).
Step 3: Carbamoyl phosphate => L-Citrulline. Carbamoyl phosphate + L-Ornithine <=> Orthophosphate + L-Citrulline (R01398, EC 2.1.3.3). Catalysed by ornithine carbamoyltransferase: argF'_1 (NCTC13534_04767).
Step 4: L-Citrulline => N-(L-Arginino)succinate. ATP + L-Citrulline + L-Aspartate <=> AMP + Diphosphate + N-(L-Arginino)succinate (R01954, EC 6.3.4.5). Catalysed by argininosuccinate synthase: argG_2 (NCTC13534_04708).
Step 5: N-(L-Arginino)succinate => L-Arginine. N-(L-Arginino)succinate <=> Fumarate + L-Arginine (R01086, EC 4.3.2.1). Catalysed by argininosuccinate lyase: argH (NCTC13534_00686).
Step 6: L-Arginine => CO2 + Ammonia. L-Arginine + 2 H2O <=> L-Ornithine + CO2 + 2 Ammonia (R13308, EC 3.5.3.27). Catalysed by arginine dihydrolase: NCTC13534_01227.

## Arginine biosynthesis, glutamate => acetylcitrulline => arginine (module M00845, partly present)
Step 1: L-Glutamate => N-Acetyl-L-glutamate. Reaction R00259. No gene is listed for this step.
Step 2: N-Acetyl-L-glutamate => N-Acetyl-L-glutamate 5-phosphate. ATP + N-Acetyl-L-glutamate <=> ADP + N-Acetyl-L-glutamate 5-phosphate (R02649, EC 2.7.2.8). Catalysed by acetylglutamate kinase: argB (NCTC13534_04766).
Step 3: N-Acetyl-L-glutamate 5-phosphate => N-Acetyl-L-glutamate 5-semialdehyde. N-Acetyl-L-glutamate 5-semialdehyde + Orthophosphate + NADP+ <=> N-Acetyl-L-glutamate 5-phosphate + NADPH + H+ (R03443, EC 1.2.1.38). Catalysed by N-acetyl-gamma-glutamyl-phosphate reductase: argC (NCTC13534_04706).
Step 4: N-Acetyl-L-glutamate 5-semialdehyde => N-Acetylornithine. N-Acetylornithine + 2-Oxoglutarate <=> N-Acetyl-L-glutamate 5-semialdehyde + L-Glutamate (R02283, EC 2.6.1.11). Catalysed by acetylornithine/N-succinyldiaminopimelate aminotransferase: argD_3 (NCTC13534_04771), lat_1 (NCTC13534_04867).
Step 5: N-Acetylornithine + Carbamoyl phosphate => N-Acetyl-L-citrulline. Reaction R07245. No gene is listed for this step.
Step 6: N-Acetyl-L-citrulline => L-Citrulline. N-Acetyl-L-citrulline + H2O <=> Acetate + L-Citrulline (R09107, EC 3.5.1.16). Catalysed by acetylornithine deacetylase: dapE_2 (NCTC13534_04763).
Step 7: L-Citrulline + L-Aspartate => N-(L-Arginino)succinate. Reaction R01954 (argG_2), as in step 4 of module M00978.
Step 8: N-(L-Arginino)succinate => L-Arginine + Fumarate. Reaction R01086 (argH), as in step 5 of module M00978.

## Further reactions
  N-Acetylornithine => L-Ornithine. N-Acetylornithine + H2O <=> Acetate + L-Ornithine (R00669, EC 3.5.1.16). Catalysed by acetylornithine deacetylase: dapE_2.
  L-Glutamate <=> Ammonia. L-Glutamate + NAD+ + H2O <=> 2-Oxoglutarate + Ammonia + NADH + H+ (R00243, EC 1.4.1.3). Catalysed by glutamate dehydrogenase (NAD(P)+): gdhA_2 (NCTC13534_00027).
  L-Glutamate <=> Ammonia. L-Glutamate + NADP+ + H2O <=> 2-Oxoglutarate + Ammonia + NADPH + H+ (R00248, EC 1.4.1.3, 1.4.1.4). Catalysed by glutamate dehydrogenase (NAD(P)+): gdhA_2; glutamate dehydrogenase (NADP+): gdhA_4 (NCTC13534_03082).
  L-Glutamine => Ammonia. L-Glutamine + H2O <=> L-Glutamate + Ammonia (R00256, EC 3.5.1.2, 6.3.5.5). Catalysed by carbamoyl-phosphate synthase large subunit: carB; carbamoyl-phosphate synthase small subunit: carA; phosphoribosylformylglycinamidine synthase subunit PurQ / glutaminase: purL_3 (NCTC13534_04120).
  Urea => Ammonia + HCO3-. Urea + 2 H2O <=> HCO3- + 2 Ammonia (R13420, EC 3.5.1.5). Catalysed by urease subunit alpha: ureC (NCTC13534_05103); urease subunit beta: ureB (NCTC13534_05104); urease subunit gamma: ureA (NCTC13534_05105).
  2-Oxoglutarate => L-Glutamate. L-Aspartate + 2-Oxoglutarate <=> Oxaloacetate + L-Glutamate (R00355, EC 2.6.1.1). Catalysed by aspartate aminotransferase: NCTC13534_02765, aspC_1 (NCTC13534_02766), aspC_2 (NCTC13534_03135).

## Compounds on the reference map, across all species
CO2; Ammonia; L-Glutamate; 2-Oxoglutarate; L-Aspartate; L-Arginine; L-Glutamine; L-Ornithine; Urea; Fumarate; Carbamoyl phosphate; HCO3-; L-Citrulline; N-Acetylornithine; N-Acetyl-L-glutamate; Urea-1-carboxylate; N-Acetyl-L-glutamate 5-semialdehyde; N-(L-Arginino)succinate; N-Acetyl-L-glutamate 5-phosphate; N-Acetyl-L-citrulline; LysW-L-glutamate; LysW-L-glutamyl 5-phosphate; LysW-L-glutamate 5-semialdehyde; LysW-L-ornithine

## Modules complete in this genome
  Arginine biosynthesis, ornithine => arginine (M00844)
  Ornithine-ammonia cycle (M00978)

## Related pathways
  Citrate cycle (TCA cycle); Pyrimidine metabolism; Alanine, aspartate and glutamate metabolism; Arginine and proline metabolism; D-Amino acid metabolism; Nitrogen metabolism
